Organism: Chitinophaga eiseniae. Proteins placed by automatic annotation (unreviewed entries).

Member: phosphatidylglycerol--prolipoprotein diacylglyceryl transferase (EC 2.5.1.145). Genes: lgt (SAMN04488128_1011604, A0A1T4NI86), lgt (HGH91_26505, A0A847SSU5)
  L-cysteinyl-[prolipoprotein] + a 1,2-diacyl-sn-glycero-3-phospho-(1'-sn-glycerol) = an S-1,2-diacyl-sn-glyceryl-L-cysteinyl-[prolipoprotein] + sn-glycerol 1-phosphate + H(+) [RHEA:56712]

Pathway: lipoprotein biosynthesis (diacylglyceryl transfer) (protein modification) in Chitinophaga eiseniae.
